Glycolysis in Anopheles minimus

Class: Carbohydrate degradation. Proteins placed by automatic annotation (unreviewed entries).

Sub-pathway: D-glyceraldehyde 3-phosphate and glycerone phosphate from D-glucose
Step 1 of 4: hexokinase (EC 2.7.1.1); glucokinase (EC 2.7.1.2); mannokinase (EC 2.7.1.7). Genes: AMIN008374 (A0A182WDD7)
  D-glucose + ATP = D-glucose 6-phosphate + ADP + H(+) [RHEA:17825]
  a D-hexose + ATP = a D-hexose 6-phosphate + ADP + H(+) [RHEA:22740]
  D-fructose + ATP = D-fructose 6-phosphate + ADP + H(+) [RHEA:16125]
  D-mannose + ATP = D-mannose 6-phosphate + ADP + H(+) [RHEA:11028]
Step 2 of 4: glucose-6-phosphate isomerase (EC 5.3.1.9). Genes: pgi (A0A182WD94)
  alpha-D-glucose 6-phosphate = beta-D-fructose 6-phosphate [RHEA:11816]
Step 3 of 4: 6-phosphofructokinase (EC 2.7.1.11). Genes: AMIN010283 (A0A182WIS9)
  beta-D-fructose 6-phosphate + ATP = beta-D-fructose 1,6-bisphosphate + ADP + H(+) [RHEA:16109]
Step 4 of 4: fructose-bisphosphate aldolase (EC 4.1.2.13). Genes: AMIN002573 (A0A182VWX4)
  beta-D-fructose 1,6-bisphosphate = D-glyceraldehyde 3-phosphate + dihydroxyacetone phosphate [RHEA:14729]

Sub-pathway: D-glyceraldehyde 3-phosphate from glycerone phosphate
Step 1 of 1: triose-phosphate isomerase (EC 5.3.1.1). Genes: AMIN003439 (A0A182VZD4)
  D-glyceraldehyde 3-phosphate = dihydroxyacetone phosphate [RHEA:18585]

Sub-pathway: pyruvate from D-glyceraldehyde 3-phosphate
Step 1 of 5: glyceraldehyde-3-phosphate dehydrogenase (phosphorylating) (EC 1.2.1.12); glyceraldehyde-3-phosphate dehydrogenase (NAD(P)(+)) (phosphorylating) (EC 1.2.1.59). Genes: AMIN001478 (A0A182VTT5)
  D-glyceraldehyde 3-phosphate + phosphate + NAD(+) = (2R)-3-phospho-glyceroyl phosphate + NADH + H(+) [RHEA:10300]
Step 2 of 5: phosphoglycerate kinase (EC 2.7.2.3). Genes: AMIN007179 (A0A182WA01)
  (2R)-3-phosphoglycerate + ATP = (2R)-3-phospho-glyceroyl phosphate + ADP [RHEA:14801]
Step 5 of 5: pyruvate kinase (EC 2.7.1.40). Genes: AMIN000015 (A0A182VPN6)
  pyruvate + ATP = phosphoenolpyruvate + ADP + H(+) [RHEA:18157]

Not placed at a step:
Other members. Genes: AMIN015927 (A0A1Y9IVE2)
